Tricarboxylic acid cycle in Georgenia satyanarayanai

Class: Carbohydrate metabolism. Proteins placed by automatic annotation (unreviewed entries).

Sub-pathway: (S)-malate from fumarate
Step 1 of 1: fumarate hydratase (EC 4.2.1.2). Genes: fumC (SAMN05216184_103223, A0A2Y9ABW2)
  (S)-malate = fumarate + H2O [RHEA:12460]

Sub-pathway: isocitrate from oxaloacetate
Step 1 of 2: citrate synthase (unknown stereospecificity) (EC 2.3.3.16); citrate (Si)-synthase (EC 2.3.3.1). Genes: SAMN05216184_10625 (A0A2Y9AGF3), SAMN05216184_11723 (A0A2Y9APJ2)
  oxaloacetate + acetyl-CoA + H2O = citrate + CoA + H(+) [RHEA:16845]
Step 2 of 2: aconitate hydratase (EC 4.2.1.3). Genes: SAMN05216184_101513 (A0A2Y9A2Y7)
  citrate = D-threo-isocitrate [RHEA:10336]

Sub-pathway: succinyl-CoA from 2-oxoglutarate (dehydrogenase route)
Step 1 of 1: dihydrolipoyllysine-residue succinyltransferase (EC 2.3.1.61); oxoglutarate dehydrogenase (succinyl-transferring) (EC 1.2.4.2). Genes: SAMN05216184_103108 (A0A2Y9A7J1)
  N(6)-[(R)-dihydrolipoyl]-L-lysyl-[protein] + succinyl-CoA = N(6)-[(R)-S(8)-succinyldihydrolipoyl]-L-lysyl-[protein] + CoA [RHEA:15213]
  N(6)-[(R)-lipoyl]-L-lysyl-[protein] + 2-oxoglutarate + H(+) = N(6)-[(R)-S(8)-succinyldihydrolipoyl]-L-lysyl-[protein] + CO2 [RHEA:12188]

Sub-pathway: succinate from succinyl-CoA (ligase route)
Step 1 of 1: succinate--CoA ligase (ADP-forming) (EC 6.2.1.5); succinate--CoA ligase (GDP-forming) (EC 6.2.1.4). Genes: sucD (SAMN05216184_103195, A0A2Y9A6F7), sucC (SAMN05216184_103196, A0A2Y9BX10)
  succinate + ATP + CoA = succinyl-CoA + ADP + phosphate [RHEA:17661]
  GTP + succinate + CoA = succinyl-CoA + GDP + phosphate [RHEA:22120]

Not placed at a step:
Other members. Genes: SAMN05216184_102136 (A0A2Y9A5N2)
